# Phagosome - Cajanus cajan (pigeon pea)
KEGG pathway ccaj04145
Organism: Cajanus cajan (pigeon pea) (Eukaryotes > Plants > Eudicots > Pea family)
Genes are placed on KEGG's reference pathway by orthology. The organism may not use every step.
Class: Cellular Processes > Transport and catabolism

Interactions and regulation (reference wiring, genes placed by orthology)
  Key: -> activation, -| inhibition, => induced expression, =| repressed expression, --- binding, -+- dissociation, ..> indirect effect, -/- lost interaction, ... state change.
  ARA6 group (ARA6, 109788489 [RAB5A], 109795087 [RAB5A], 109803904 [RAB5A], 109809109 [RAB5A]) --- VPS34
  RAB7A group (RAB7A, RABG3D, 109800846 [RAB7A], 109812171 [RAB7A]) --- the complex of TUA2 group (TUA2, 109793287 [TUBA], 109794028 [TUBA], 109794612 [TUBA], 109796154 [TUBA], 109797116 [TUBA], 109799618 [TUBA], 109803473 [TUBA], 109810531 [TUBA], 109815037 [TUBA]) + TUB5 group (TUB5, 109791986 [TUBB], 109799428 [TUBB], 109799706 [TUBB], 109800749 [TUBB], 109806851 [TUBB], 109811440 [TUBB], 109813219 [TUBB], 109817729 [TUBB])
  TUA2 group --- TUB5 group

Genes
  SYP81 (109795772): syntaxin-81 [K08492]
  109794203: 25.3 kDa vesicle transport protein [K08517]
  SEC22 (109812616): 25.3 kDa vesicle transport protein [K08517]
  109788489: ras-related protein RABF2b isoform X1 [K07887]
  109795087: ras-related protein RHN1 [K07887]
  109803904: ras-related protein RHN1 isoform X1 [K07887]
  109809109: ras-related protein RABF2b isoform X1 [K07887]
  ARA6 (109810602): ras-related protein RABF1 isoform X1 [K07887]
  VPS34 (109798596): phosphatidylinositol 3-kinase, root isoform isoform X1 [K00914; EC 2.7.1.137]
  109807965: V-type proton ATPase catalytic subunit A [K02145; EC 7.1.2.2]
  109788765: V-type proton ATPase subunit B 2 [K02147]
  109796577: V-type proton ATPase subunit B 2 [K02147]
  109802305: V-type proton ATPase subunit C [K02148]
  109803555: V-type proton ATPase subunit C [K02148]
  109808442: V-type proton ATPase subunit D [K02149]
  109812980: V-type proton ATPase subunit D [K02149]
  109789985: V-type proton ATPase subunit E [K02150]
  109798568: V-type proton ATPase subunit E2 [K02150]
  109806666: V-type proton ATPase subunit E [K02150]
  109804754: V-type proton ATPase subunit F [K02151]
  109791075: V-type proton ATPase subunit G [K02152]
  109792057: V-type proton ATPase subunit G 1 [K02152]
  109796101: V-type proton ATPase subunit G [K02152]
  109805942: V-type proton ATPase subunit e1 [K02153]
  109811289: V-type proton ATPase subunit e1 [K02153]
  VHA-A2 (109798413): V-type proton ATPase subunit a3 [K02154]
  109798881: V-type proton ATPase subunit a1 isoform X1 [K02154]
  VHA-A1 (109806745): V-type proton ATPase subunit a1 isoform X1 [K02154]
  109816658: V-type proton ATPase subunit a3 [K02154]
  109797982: V-type proton ATPase subunit d2 [K02146]
  109818268: V-type proton ATPase subunit H [K02144]
  109799070: V-type proton ATPase 16 kDa proteolipid subunit [K02155]
  109800419: V-type proton ATPase 16 kDa proteolipid subunit [K02155]
  109802563: V-type proton ATPase 16 kDa proteolipid subunit [K02155]
  109816082: V-type proton ATPase 16 kDa proteolipid subunit [K02155]
  109819339: V-type proton ATPase 16 kDa proteolipid subunit isoform X1 [K02155]
  109792468: V-type proton ATPase subunit c''2 [K03661]
  RAB7A (109799652): ras-related protein Rab7 [K07897; EC 3.6.5.2]
  109800846: ras-related protein Rab7 [K07897; EC 3.6.5.2]
  RABG3D (109809390): ras-related protein Rab7 [K07897; EC 3.6.5.2]
  109812171: ras-related protein Rab7 [K07897; EC 3.6.5.2]
  109793287: tubulin alpha-3 chain-like [K07374]
  109794028: LOW QUALITY PROTEIN: tubulin alpha-2 chain-like [K07374]
  109794612: tubulin alpha-3 chain [K07374]
  109796154: tubulin alpha-1 chain [K07374]
  109797116: tubulin alpha chain [K07374]
  109799618: tubulin alpha-3 chain [K07374]
  109803473: tubulin alpha-5 chain [K07374]
  109810531: tubulin alpha-3 chain [K07374]
  109815037: tubulin alpha-3 chain [K07374]
  TUA2 (109815109): tubulin alpha-4 chain [K07374]
  109791986: tubulin beta chain [K07375]
  TUB5 (109793733): tubulin beta chain [K07375]
  109799428: tubulin beta-1 chain [K07375]
  109799706: tubulin beta-6 chain [K07375]
  109800749: tubulin beta-1 chain [K07375]
  109806851: tubulin beta-1 chain [K07375]
  109811440: tubulin beta chain [K07375]
  109813219: tubulin beta chain [K07375]
  109817729: tubulin beta-5 chain [K07375]
  FAB1A (109808013): 1-phosphatidylinositol-3-phosphate 5-kinase FAB1B [K00921; EC 2.7.1.150]
  FAB1D (109812184): putative 1-phosphatidylinositol-3-phosphate 5-kinase FAB1D isoform X1 [K00921; EC 2.7.1.150]
  FAB1B (109817515): 1-phosphatidylinositol-3-phosphate 5-kinase FAB1B isoform X1 [K00921; EC 2.7.1.150]
  FAB1C (109818314): putative 1-phosphatidylinositol-3-phosphate 5-kinase FAB1C [K00921; EC 2.7.1.150]
  109788478: protein transport protein Sec61 subunit alpha [K10956]
  SCY1 (109788866): preprotein translocase subunit SECY, chloroplastic isoform X1 [K10956]
  109811935: protein transport protein Sec61 subunit alpha [K10956]
  109790799: protein transport protein Sec61 subunit beta [K09481]
  109819049: protein transport protein Sec61 subunit beta [K09481]
  109804224: protein transport protein Sec61 subunit gamma [K07342]
  109807272: protein transport protein Sec61 subunit gamma [K07342]
  CRT3 (109800214): calreticulin-3 [K08057]
  109802523: calreticulin-3 [K08057]
  CRT1A (109819226): calreticulin [K08057]
  109806040: calnexin homolog [K08054]
  CNX1 (109806041): calnexin homolog [K08054]
  109813683: calnexin homolog [K08054]
  109789310: rac-like GTP-binding protein ARAC6 [K04392]
  109798456: rac-like GTP-binding protein RAC2 [K04392]
  109798809: rac-like GTP-binding protein RAC1 [K04392]
  109800932: rac-like GTP-binding protein RHO1 isoform X1 [K04392]
  ROP9 (109801482): rac-like GTP-binding protein ARAC7 isoform X1 [K04392]
  109808481: rac-like GTP-binding protein ARAC8 [K04392]
  109810360: rac-like GTP-binding protein RAC2 [K04392]
  109810747: rac-like GTP-binding protein ARAC8 [K04392]
  109815664: rac-like GTP-binding protein RAC1 [K04392]
  109815665: rac-like GTP-binding protein RAC1 [K04392]
  109818008: rac-like GTP-binding protein RAC13 [K04392]
  109818099: rac-like GTP-binding protein RAC13 [K04392]
